L-leucine biosynthesis in Peribacillus cavernae

Class: Amino-acid biosynthesis. Proteins placed by automatic annotation (unreviewed entries).

Sub-pathway: L-leucine from 3-methyl-2-oxobutanoate
Step 1 of 4: 2-isopropylmalate synthase (EC 2.3.3.13). Genes: leuA (ELQ35_14365, A0A3S0TZG8)
  3-methyl-2-oxobutanoate + acetyl-CoA + H2O = (2S)-2-isopropylmalate + CoA + H(+) [RHEA:21524]
Step 2 of 4: 3-isopropylmalate dehydratase (EC 4.2.1.33). Genes: leuD (ELQ35_14380, A0A3S0TTP9), leuC (ELQ35_14375, A0A3S0VH29), leuD (ELQ35_16960, A0A433HFF9), leuC (ELQ35_16965, A0A433HFW0)
  (2R,3S)-3-isopropylmalate = (2S)-2-isopropylmalate [RHEA:32287]
Step 3 of 4: 3-isopropylmalate dehydrogenase (EC 1.1.1.85). Genes: leuB (ELQ35_14370, A0A3S0VWN7)
  (2R,3S)-3-isopropylmalate + NAD(+) = 4-methyl-2-oxopentanoate + CO2 + NADH [RHEA:32271]
Step 4 of 4: branched-chain-amino-acid transaminase (EC 2.6.1.42). Genes: ELQ35_05465 (A0A3S0TZK5)
  L-isoleucine + 2-oxoglutarate = (S)-3-methyl-2-oxopentanoate + L-glutamate [RHEA:24801]
  L-valine + 2-oxoglutarate = 3-methyl-2-oxobutanoate + L-glutamate [RHEA:24813]
  L-leucine + 2-oxoglutarate = 4-methyl-2-oxopentanoate + L-glutamate [RHEA:18321]
